Organism: Sediminibacillus halophilus. Proteins placed by automatic annotation (unreviewed entries).

Sub-pathway: S-methyl-5-thio-alpha-D-ribose 1-phosphate from S-methyl-5'-thioadenosine (hydrolase route)
Step 1 of 2: adenosylhomocysteine nucleosidase (EC 3.2.2.9); methylthioadenosine nucleosidase (EC 3.2.2.16). Genes: mtnN (SAMN05216244_3970, A0A1G9XUB2)
  S-methyl-5'-thioadenosine + H2O = 5-(methylsulfanyl)-D-ribose + adenine [RHEA:13617]
  5'-deoxyadenosine + H2O = 5-deoxy-D-ribose + adenine [RHEA:29859]
  S-adenosyl-L-homocysteine + H2O = S-(5-deoxy-D-ribos-5-yl)-L-homocysteine + adenine [RHEA:17805]

Pathway: L-methionine biosynthesis via salvage pathway (amino-acid biosynthesis) in Sediminibacillus halophilus.
